Selenocysteinyl-tRNA(Sec) biosynthesis in Streptomyces typhae

Class: Aminoacyl-tRNA biosynthesis. Proteins placed by automatic annotation (unreviewed entries).

Sub-pathway: L-seryl-tRNA(Sec) from L-serine and tRNA(Sec)
Step 1 of 1: serine--tRNA ligase (EC 6.1.1.11). Genes: serS (GPA10_32355, A0A6L6X622)
  tRNA(Sec) + L-serine + ATP = L-seryl-tRNA(Sec) + AMP + diphosphate + H(+) [RHEA:42580]
  tRNA(Ser) + L-serine + ATP = L-seryl-tRNA(Ser) + AMP + diphosphate + H(+) [RHEA:12292]
